Xylan biosynthesis

Organism: Brassica juncea
Source: Plant Reactome R-BJU-5654909; GO: xylan biosynthetic process (GO:0045492)

Inferred computationally, by protein orthology, from the curated rice pathway; names of forms and residue numbers follow that pathway's proteins.

Part of: Carbohydrate metabolism

Steps (the source gives no order; links and order are inferred where one step's product is used by another):

Step 1: (1->4)-beta-D-xylan [Golgi lumen]->(1->4)-beta-D-xylan (n+1) [Golgi lumen]
Inputs: (1->4)-beta-D-xylan + UDP-Xyl
Outputs: (1->4)-beta-D-xylan (n+1) + UDP
Takes place in: Golgi lumen
Catalysed by: glycotransferase family GT43, 1,4-beta-D-xylan synthase activity (EC 2.4.2.24)
Where:
  UDP-Xyl = UDP-alpha-D-xylose(2-)
  (1->4)-beta-D-xylan (n+1) = (1->4)-beta-D-xylan
  glycotransferase family GT43 = any of Homologues of Glycosyltranferase family GT43 OsGT43H (LOC_Os04 g01280), BjuA05g07450S
  Homologues of Glycosyltranferase family GT43 OsGT43H (LOC_Os04 g01280) = any of BjuA08g21760S, BjuB03g32380S, BjuA07g10550S, BjuB04g19820S
Next: step 2

Step 2: (1->4)-beta-D-xylan (n+1) [Golgi lumen]->glucuronoxylan [Golgi lumen]
Inputs: (1->4)-beta-D-xylan (n+1) + UDP-GlcA
Outputs: glucuronoxylan + UDP
Takes place in: Golgi lumen
Catalysed by: Homologues of GUX2 like (LOC_Os03g08600), glucuronoxylan glucuronosyltransferase activity
Where:
  UDP-GlcA = UDP-alpha-D-glucuronate(3-)
  Homologues of GUX2 like (LOC_Os03g08600) = any of BjuB05g58090S, BjuA01g39460S, BjuB03g50900S, BjuA08g14970S

Participating genes (9): BjuA01g39460S, BjuA05g07450S, BjuA07g10550S, BjuA08g14970S, BjuA08g21760S, BjuB03g32380S, BjuB03g50900S, BjuB04g19820S, BjuB05g58090S